CTP biosynthesis via de novo pathway in Enterobacter genomosp. O

Class: Pyrimidine metabolism. Proteins placed by automatic annotation (unreviewed entries).

Sub-pathway: UDP from UMP (UMPK route)
Step 1 of 1: UMP kinase (EC 2.7.4.22). Genes: pyrH (AWI28_19955, A0A0X4EKA2)
  UMP + ATP = UDP + ADP [RHEA:24400]

Sub-pathway: CTP from UDP
Step 2 of 2: CTP synthase (glutamine hydrolyzing) (EC 6.3.4.2). Genes: AWI28_01945 (A0A0X4ERC6)
  UTP + L-glutamine + ATP + H2O = CTP + L-glutamate + ADP + phosphate + 2 H(+) [RHEA:26426]
Step 2 of 2: CTP synthase (glutamine hydrolyzing) (EC 6.3.4.2). Genes: pyrG (AWI28_00695, A0A0X4EM35)
  UTP + L-glutamine + ATP + H2O = CTP + L-glutamate + ADP + phosphate + 2 H(+) [RHEA:26426]
  L-glutamine + H2O = L-glutamate + NH4(+) [RHEA:15889]
  UTP + NH4(+) + ATP = CTP + ADP + phosphate + 2 H(+) [RHEA:16597]
